Organism: Methanomassiliicoccaceae archaeon DOK, genome GCA_009911715.1 (Thermoplasmatota); 3 of 7 orthologous groups of one pathway present.

- PncA, Ureidoacrylate amidohydrolase (COG1335; EC 3.5.1.110): JS82_03535 (QHK17230.1, 171 aa)
- NfnB, Malonic semialdehyde reductase (COG0778; EC 1.1.1.298): JS82_00120 (QHK16639.1, 219 aa), JS82_03790 (QHK17272.1, 263 aa), JS82_04550 (QHK17407.1, 174 aa), JS82_04930 (QHK17478.1, 151 aa), JS82_05755 (QHK17633.1, 167 aa), JS82_07885 (QHK18031.1, 167 aa)
- RutF, NADH-flavin reductase (COG1853; EC 1.5.1.42): JS82_03160 (QHK18381.1, 186 aa)
Not found in this genome: SsuD (COG2141), RidA (COG0251), YdfG (COG4221), UraA (COG2233)

Pathway or system: Pyrimidine degradation.
